# Enzyme classification > EC_3 hydrolases > EC_3.1 hydrolase acting on ester bond

Organism: Cardamine hirsuta
Source: MapMan bin assignment (PLAZA 5.0)

Genes assigned to this bin (24):
CARHR011420, CARHR053260, CARHR060970, CARHR077030, CARHR100460, CARHR124120, CARHR136660, CARHR170660, CARHR170910, CARHR174050, CARHR174060, CARHR196290, CARHR218930, CARHR224080, CARHR224100, CARHR224110, CARHR224120, CARHR224130, CARHR228280, CARHR228290, CARHR240900, CARHR248320, CARHR268620, CARHR278320

Identifier: 50.3.1
Parent bin: Enzyme classification > EC_3 hydrolases
